Glutathione biosynthesis in Mesobacillus zeae

Class: Sulfur metabolism. Proteins placed by automatic annotation (unreviewed entries).

Sub-pathway: glutathione from L-cysteine and L-glutamate
Step 1 of 2: glutamate--cysteine ligase (EC 6.3.2.2); glutathione synthase (EC 6.3.2.3). Genes: gshB (D1970_21260, A0A398AVG7)
  L-cysteine + L-glutamate + ATP = gamma-L-glutamyl-L-cysteine + ADP + phosphate + H(+) [RHEA:13285]
  gamma-L-glutamyl-L-cysteine + glycine + ATP = glutathione + ADP + phosphate + H(+) [RHEA:13557]
